Organism: Durio zibethinus
Source: MapMan bin assignment (PLAZA 5.0)

Genes assigned to this bin (10):
Duzib052G0206, Duzib052G0886, Duzib133G0303, Duzib138G0955, Duzib151G0270, Duzib170G0827, Duzib211G0312, Duzib212G0323, Duzib213G0021, Duzib268G0329

MapMan bin: Vesicle trafficking > ER export trafficking > protein cargo receptor activities > P24 GPI-anchor protein cargo receptor complex > component p24-beta
Identifier: 22.1.2.1.1
Parent bin: Vesicle trafficking > ER export trafficking > protein cargo receptor activities > P24 GPI-anchor protein cargo receptor complex
